Peroxisomal fatty acid beta-oxidation in Pichia membranifaciens

Class: Lipid metabolism. Proteins placed by automatic annotation (unreviewed entries).

Member: acyl-CoA oxidase (EC 1.3.3.6). Genes: PMKS-001810 (A0A1Q2YFM6)
  a 2,3-saturated acyl-CoA + O2 = a (2E)-enoyl-CoA + H2O2 [RHEA:38959]
